EMBL GEMs Agreia bicolorata VKM Ac 1804: Redox Metabolism
Organism: Agreia bicolorata VKM Ac 1804
3 reactions and 4 genes.
The model file names no subsystems; reactions are grouped by the subsystem or pathway that their identifiers have in BiGG, VMH, KEGG or MetaCyc, so a group may be only a fragment of its pathway.

reaction | equation | compartment | EC | gene rule | PMID
Aldehyde dehydrogenase  formaldehyde  NAD | Formaldehyde + H2O + NAD+ → Formate + 2 H+ + NADH | cytosol | 1.2.1.46 | WP_044441082.1 or WP_044443162.1 or WP_044443582.1 | -
BMNMSHS | Mycothiol (reduced) + Bimane → 2 H+ + Bimane conjugated mycothiol (mtb) | cytosol | - | - | -
Cys-1D-myo-inositol 2-deoxy-D-glucopyranoside synthase | ATP + L-Cysteine + 1D-myo-inositol 2-deoxy-D-glucopyranoside → AMP + 2 H+ + Diphosphate + Cys-1D-myo-inositol 2-deoxy-D-glucopyranoside | cytosol | - | WP_044443308.1 | -